# Cell cycle organisation > DNA replication > elongation > DNA polymerase epsilon complex > non-catalytic component Dpb4

Organism: Punica granatum
Source: MapMan bin assignment (PLAZA 5.0)

Genes assigned to this bin (1):
- PGR119G2179

Identifier: 13.2.3.3.3
Parent bin: Cell cycle organisation > DNA replication > elongation > DNA polymerase epsilon complex
